# Protein biosynthesis > ribosome biogenesis > rRNA biosynthesis > post-transcriptional rRNA modification > pseudouridylation > rRNA pseudouridine synthase (RsuA)

Organism: Chenopodium quinoa
Source: MapMan bin assignment (PLAZA 5.0)

Genes assigned to this bin (2):
- LOC110712856 (putative ribosomal large subunit pseudouridine synthase SVR1, chloroplastic)
- AUR62014125

Identifier: 17.1.1.2.2.2
Parent bin: Protein biosynthesis > ribosome biogenesis > rRNA biosynthesis > post-transcriptional rRNA modification > pseudouridylation
